One subsystem of AGORA2 Eubacterium sp 3 1 31, a genome-scale metabolic model of Eubacterium sp 3 1 31, version 2.01: 4 reactions and 3 genes.

1. Erythrose 4-phosphate dehydrogenase, EC 1.2.1.72
   D-Erythrose 4-phosphate + Water + Nicotinamide adenine dinucleotide <=> 4-Phospho-D-erythronate + 2 proton + Nicotinamide adenine dinucleotide - reduced  (cytosol)
   Genes: HMPREF0984_RS12085

2. Pyridoxine biosynthesis glutamine amidotransferase, EC 2.4.2.-
   Glyceraldehyde 3-phosphate + L-glutamine + D-ribulose 5-phosphate(2-) => L-glutamate + 3 Water + proton + hydrogenphosphate + Pyridoxal 5-phosphate  (cytosol)

3. O-Phospho-4-hydroxy-L-threonine:2-oxoglutarate aminotransferase, EC 2.6.1.52
   L-glutamate + 2-Oxo-3-hydroxy-4-phosphobutanoate <=> 2-Oxoglutarate + O-Phospho-4-hydroxy-L-threonine  (cytosol)
   Genes: HMPREF0984_RS01060

4. 4-Hydroxy-L-threonine synthase, EC 4.2.3.1
   Water + O-Phospho-4-hydroxy-L-threonine => 4-Hydroxy-L-threonine + hydrogenphosphate  (cytosol)
   Genes: HMPREF0984_RS12730

Genes: HMPREF0984_RS12730, HMPREF0984_RS12085, HMPREF0984_RS01060

Subsystem: Vitamin B6 metabolism